Pyridoxal 5'-phosphate salvage in Patiriisocius marinus

Class: Cofactor metabolism. Proteins placed by automatic annotation (unreviewed entries).

Sub-pathway: pyridoxal 5'-phosphate from pyridoxine 5'-phosphate
Step 1 of 1: pyridoxal 5'-phosphate synthase (EC 1.4.3.5). Genes: pdxH (ULMA_26140, A0A5J4IZU9)
  pyridoxine 5'-phosphate + O2 = pyridoxal 5'-phosphate + H2O2 [RHEA:15149]
  pyridoxamine 5'-phosphate + O2 + H2O = pyridoxal 5'-phosphate + H2O2 + NH4(+) [RHEA:15817]
